Organism: Candidatus Mcinerneyibacterium aminivorans. Proteins placed by automatic annotation (unreviewed entries).

Sub-pathway: IMP from hypoxanthine
Step 1 of 1: hypoxanthine phosphoribosyltransferase (EC 2.4.2.8). Genes: hpt (FXF47_04630, A0A5D0MJA8)
  GMP + diphosphate = guanine + 5-phospho-alpha-D-ribose 1-diphosphate [RHEA:25424]
  IMP + diphosphate = hypoxanthine + 5-phospho-alpha-D-ribose 1-diphosphate [RHEA:17973]

Pathway: IMP biosynthesis via salvage pathway (purine metabolism) in Candidatus Mcinerneyibacterium aminivorans.
